Flagellar assembly - Moritella viscosa
KEGG pathway mvs02040
Organism: Moritella viscosa (Prokaryotes > Bacteria > other Gammaproteobacteria > Moritella)
Genes are placed on KEGG's reference pathway by orthology. The organism may not use every step.
Class: Cellular Processes > Cell motility

Genes
* fliEL (MVIS_0750): flagellar hook-basal body complex protein fliE 1 [K02408]
* fliE (MVIS_3345): flagellar hook-basal body complex protein FliE [K02408]
* fliF (MVIS_0751): polar flagellar M-ring protein FliF [K02409]
* fliF (MVIS_3344): polar flagellar M-ring protein FliF [K02409]
* fliG (MVIS_0752): polar flagellar motor switch protein FliG [K02410]
* fliG (MVIS_3343): polar flagellar motor switch protein FliG [K02410]
* fliH (MVIS_0753): polar flagellar assembly protein FliH [K02411]
* fliH (MVIS_3342): polar flagellar assembly protein FliH [K02411]
* fliI (MVIS_0754): polar flagellum-specific ATP synthase FliI [K02412; EC 7.4.2.8]
* fliI (MVIS_3341): polar flagellum-specific ATP synthase FliI [K02412; EC 7.4.2.8]
* fliJ (MVIS_3340): polar flagellar assembly protein FliJ [K02413]
* fliK (MVIS_0775): flagellar hook-length control protein fliK [K02414]
* fliK (MVIS_3339): polar flagellar hook-length control protein FliK [K02414]
* MVIS_0155: putative flagellar basal body-associated protein FliL [K02415]
* fliL (MVIS_0776): flagellar protein FliL [K02415]
* fliL (MVIS_3338): polar flagellar protein FliL [K02415]
* fliM (MVIS_3337): polar flagellar switch protein FliM (flagellar motor switch protein FliM) [K02416]
* fliN (MVIS_0746): flagellar motor switch protein FliN [K02417]
* fliN (MVIS_3336): polar flagellar switch protein FliN [K02417]
* fliO (MVIS_3335): polar flagellar assembly protein FliO [K02418]
* fliP (MVIS_0745): polar flagellar biosynthetic protein FliP [K02419]
* fliP (MVIS_3334): polar flagellar assembly protein FliP [K02419]
* fliQ (MVIS_0744): polar flagellar biosynthetic protein FliQ [K02420]
* fliQ (MVIS_3333): polar flagellar assembly protein FliQ [K02420]
* fliR (MVIS_0743): polar flagellar biosynthetic protein FliR [K02421]
* fliR (MVIS_3332): polar flagellar assembly protein FliR [K02421]
* flhA (MVIS_0741): polar flagellar biosynthetic protein FlhA [K02400]
* flhA (MVIS_3330): polar flagellar assembly protein FlhA [K02400]
* flhB (MVIS_0742): polar flagellar biosynthetic protein FlhB [K02401]
* flhB (MVIS_3331): polar flagellar assembly protein FlhB [K02401]
* flgA (MVIS_0758): polar flagellar basal-body P-ring formation protein FlgA [K02386]
* flgA (MVIS_3464): flagella basal body P-ring formation protein FlgA [K02386]
* flgB (MVIS_0759): flagellar basal-body rod protein FlgB [K02387]
* flgB (MVIS_3461): flagellar basal-body rod protein FlgB [K02387]
* flgC (MVIS_0760): flagellar basal-body rod protein FlgC [K02388]
* flgC (MVIS_3460): flagellar basal-body rod protein FlgC [K02388]
* flgD (MVIS_0761): flagellar basal-body rod protein FlgD [K02389]
* flgD (MVIS_3459): flagellar basal-body rod protein FlgD [K02389]
* flgE (MVIS_0762): flagellar hook protein FlgE [K02390]
* flgE (MVIS_3458): flagellar hook protein FlgE [K02390]
* flgF (MVIS_0763): flagellar basal-body rod protein FlgF [K02391]
* flgF (MVIS_3457): flagellar basal-body rod protein FlgF [K02391]
* flgG (MVIS_0764): flagellar basal-body rod protein FlgG [K02392]
* flgG (MVIS_3456): flagellar basal-body rod protein FlgG (distal rod protein) [K02392]
* flgH (MVIS_0765): flagellar L-ring protein 1 precursor [K02393]
* flgH (MVIS_3455): flagellar L-ring protein 1 precursor (basal body L-ring protein 1) [K02393]
* flgI (MVIS_0766): flagellar P-ring protein 2 precursor [K02394]
* flgI (MVIS_3454): flagellar P-ring protein 2 precursor (basal body P-ring protein 2) [K02394]
* flgJ (MVIS_0767): peptidoglycan hydrolase FlgJ [K02395]
* flgJ (MVIS_3453): flagellar protein FlgJ [K02395]
* flgK (MVIS_0768): flagellar hook-associated protein type 1 [K02396]
* flgK (MVIS_3452): flagellar hook-associated protein 1 FlgK [K02396]
* flgL (MVIS_0769): flagellar hook-associated protein type 3 FlgL [K02397]
* flgL (MVIS_3451): flagellar hook-associated protein FlgL [K02397]
* MVIS_1333: putative exported protein [K24344]
* MVIS_1332: putative lipoprotein [K09860]
* motX (MVIS_4061): sodium-type polar flagellar protein MotX [K21217]
* MVIS_0748: outer membrane protein [K21218]
* motY (MVIS_2853): component of sodium-driven polar flagellar motor [K21218]
* flaF (MVIS_0771): polar flagellin F [K02406]
* flaC (MVIS_3448): flagellin subunit C [K02406]
* flaB (MVIS_3449): flagellin subunit B [K02406]
* flaA (MVIS_3450): flagellin subunit A [K02406]
* fliD (MVIS_0772): flagellar hook-associated protein 2 [K02407]
* fliD (MVIS_3446): polar flagellar hook-associated protein 2 (HAP2) (flagellar cap protein) [K02407]
* fliS (MVIS_0773): flagellar protein FliS [K02422]
* flaJ (MVIS_3445): polar flagellar protein FliS (polar flagellar protein FlaJ) [K02422]
* lafT (MVIS_0778): chemotaxis protein LafT [K02556]
* motA (MVIS_3730): sodium-driven polar flagellar protein MotA [K02556]
* MVIS_0779: outer membrane protein [K02557]
* motB (MVIS_3729): sodium-driven polar flagellar protein MotB [K02557]
* flgM (MVIS_0757): negative regulator of flagellin synthesis FlgM, anti-sigma28 factor [K02398]
* flgM (MVIS_3465): anti-sigma-28 factor, FlgM [K02398]
* flgN (MVIS_0756): polar flagellar FlgN, putative chaperone [K02399]
* flgN (MVIS_3466): flagellar protein FlgN [K02399]
* rpoD (MVIS_0333): RNA polymerase sigma factor RpoD (sigma-70) [K03086]
* flaK (MVIS_3348): sigma 54 dependent transcription regulator [K10941]
* rpoN (MVIS_4219): RNA polymerase sigma-54 factor (sigma-N) [K03092]
* lafK (MVIS_0749): sigma-54 dependent lateral flagellar regulatory protein [K10943]
* flaM (MVIS_3346): sigma-54 dependent response regulator [K10943]
* lafS (MVIS_0777): RNA polymerase sigma factor for flagellar operon [K02405]
* fliA (MVIS_3327): RNA polymerase sigma factor for flagellar regulon FliA [K02405]
